L-methionine biosynthesis via de novo pathway in Eufriesea mexicana

Class: Amino-acid biosynthesis. Proteins placed by automatic annotation (unreviewed entries).

Other members. Genes: WN48_01788 (A0A310SDJ9)
